Urate degradation in Neotabrizicola shimadae

Class: Purine metabolism. Proteins placed by automatic annotation (unreviewed entries).

Other members. Genes: puuE (JO391_02680, A0A8G0ZYF6)
